Apoptosis - Agelaius tricolor (tricolored blackbird)
KEGG pathway atrc04210
Organism: Agelaius tricolor (tricolored blackbird) (Eukaryotes > Animals > Birds > Passeriformes)
Genes are placed on KEGG's reference pathway by orthology. The organism may not use every step.
Only part of this genome's gene assignments is listed here.
Class: Cellular Processes > Cell growth and death

## Interactions and regulation (reference wiring, genes placed by orthology)
  Key: -> activation, -| inhibition, => induced expression, =| repressed expression, --- binding, -+- dissociation, ..> indirect effect, -/- lost interaction, ... state change.
  FASLG -> FAS
  FAS -> FADD
  FADD -> 139593575 [CASP8]/139593578 [CASP8]; CASP10
  CASP10 -> BID
  139593575 [CASP8]/139593578 [CASP8] -> CASP6; CASP3; CASP7; BID
  CASP6 -| LMNA group (LMNA, LMNB2, LMNB1, 139596828 [LMNB]); ACTB/ACTG1/139596998 [ACTB_G1]
  CASP7 -| PARP1/PARP3; ACTB/ACTG1/139596998 [ACTB_G1]
  CASP3 -| SPTAN1; PARP1/PARP3; DFFA; ACTB/ACTG1/139596998 [ACTB_G1]
  CFLAR -| 139593575 [CASP8]/139593578 [CASP8]; CASP10
  the complex of TRAF2 + ERN2/ERN1 -> MAP3K5
  MAP3K5 -> MAPK10/MAPK8/MAPK9 (phosphorylation)
  MAPK10/MAPK8/MAPK9 -| BCL2L1; BCL2 (phosphorylation)
  MAPK10/MAPK8/MAPK9 -> BID
  MAPK10/MAPK8/MAPK9 -> JUN; FOS (phosphorylation)
  BCL2 -| BAX; BAK1
  BCL2L1 -| BAX; BAK1
  FOS => FAS; FASLG; BCL2L11
  JUN => FAS; FASLG; BCL2L11
  EIF2AK3 phosphorylates EIF2S1
  EIF2S1 -> ATF4
  ATF4 => DDIT3
  DDIT3 -| BCL2L1; BCL2 (indirect effect)
  Calcium cation -> CAPN1/CAPN11/CAPN2
  139586853 [TNF] -> TNFRSF1A
  TNFRSF1A -> the complex of FADD + TRADD; the complex of TRAF2 + RIPK1 + TRADD
  the complex of FADD + TRADD -> 139593575 [CASP8]/139593578 [CASP8]; CASP10
  TRAF2 -> DAB2IP; MAP3K14
  DAB2IP -> MAP3K5
  MAP3K14 -> CHUK/IKBKB/IKBKG (phosphorylation)
  CHUK/IKBKB/IKBKG phosphorylates NFKBIA
  NFKBIA -+- NFKB1/RELA
  NFKB1/RELA => PTPN13; CFLAR; XIAP/139593348 [BIRC2_3]; GADD45G/GADD45A/GADD45B; TRAF1/TRAF2; BCL2L1; BCL2A1
  the complex of CASP2 + PIDD1 -> BID
  CTSB group (CTSB, CTSC, CTSD, CTSH, CTSK, CTSL, CTSS, CTSZ, 139586645 [CTSD]) -| BCL2L1; BCL2; XIAP/139593348 [BIRC2_3]
  CTSB group -> BID
  XIAP/139593348 [BIRC2_3] -| CASP9; CASP3; CASP7
  CASP9 -| PARP1/PARP3
  CASP9 -> CASP6; CASP3; CASP7
  MCL1 -| BCL2L11
  BCL2L11 -| BCL2L1; BCL2
  BCL2L11 -> BAX
  DIABLO -| XIAP/139593348 [BIRC2_3]
  SEPTIN4 -| XIAP/139593348 [BIRC2_3]
  HTRA2 -| XIAP/139593348 [BIRC2_3]
  PMAIP1 -| BCL2; BCL2L1
  CYCS -> CASP9
  CYCS --- APAF1
  APAF1 -> CASP9
  NGF -> NTRK1
  NTRK1 -> PIK3CB group (PIK3CB, PIK3CA, PIK3CD, PIK3R1, PIK3R3, PIK3R2); HRAS/KRAS/NRAS (indirect effect)
  HRAS/KRAS/NRAS -> RAF1
  RAF1 -> MAP2K1/MAP2K2 (phosphorylation)
  MAP2K1/MAP2K2 -> MAPK1 (phosphorylation)
  MAPK1 => BCL2 (indirect effect)
  PIK3CB group -> Phosphatidylinositol-3,4,5-trisphosphate
  Phosphatidylinositol-3,4,5-trisphosphate -> PDPK1
  PDPK1 -> AKT2/AKT1/AKT3 (phosphorylation)
  AKT2/AKT1/AKT3 -> CHUK/IKBKB/IKBKG (phosphorylation)
  CSF2RB -> HRAS/KRAS/NRAS
  CSF2RB -> PIK3CB group (indirect effect)

## Genes
  PIK3CB (139594757): phosphatidylinositol 4,5-bisphosphate 3-kinase catalytic subunit beta isoform [K00922; EC 2.7.1.153]
  PIK3CA (139595092): phosphatidylinositol 4,5-bisphosphate 3-kinase catalytic subunit alpha isoform isoform X1 [K00922; EC 2.7.1.153]
  PIK3CD (139600808): phosphatidylinositol 4,5-bisphosphate 3-kinase catalytic subunit delta isoform isoform X1 [K00922; EC 2.7.1.153]
  ENDOG (139603435): endonuclease G, mitochondrial [K01173]
  CTSC (139592702): cathepsin C [K01275; EC 3.4.14.1]
  CTSB (139599888): cathepsin B isoform X1 [K01363; EC 3.4.22.1]
  CTSL (139588955): cathepsin L [K01365; EC 3.4.22.15]
  CTSH (139596678): cathepsin H [K01366; EC 3.4.22.16]
  CAPN1 (139586447): calpain-1 [K01367; EC 3.4.22.52]
  CAPN11 (139590850): calpain-1 [K01367; EC 3.4.22.52]
  CTSS (139585085): cathepsin S [K01368; EC 3.4.22.27]
  CTSK (139585076): cathepsin K [K01371; EC 3.4.22.38]
  139586645: cathepsin D [K01379; EC 3.4.23.5]
  CTSD (139590290): cathepsin D [K01379; EC 3.4.23.5]
  APAF1 (139588176): apoptotic protease-activating factor 1 isoform X1 [K02084]
  BAX (139586755): apoptosis regulator BAX [K02159]
  BCL2 (139603009): apoptosis regulator Bcl-2 isoform X1 [K02161]
  BCL2A1 (139596613): hematopoietic Bcl-2-related protein A1 [K02162]
  CASP2 (139592809): caspase 2 [K02186; EC 3.4.22.55]
  CASP3 (139592391): caspase-3 [K02187; EC 3.4.22.56]
  DFFA (139600593): DNA fragmentation factor, 45 kD, alpha subunit [K02310]
  DFFB (139600856): DNA fragmentation factor, 40 kD, beta subunit [K02311; EC 3.-.-.-]
  FADD (139590612): FAS-associated death domain protein [K02373]
  PTPN13 (139592106): tyrosine-protein phosphatase non-receptor type 13 [K02374]
  MCL1 (139605417): myeloid leukemia cell differntiation protein MCL-1 [K02539]
  NFKB1 (139592250): nuclear factor NF-kappa-B p105 subunit isoform X1 [K02580]
  NGF (139601231): nerve growth factor, beta [K02582]
  PIK3R1 (139589155): phosphatidylinositol 3-kinase regulatory subunit alpha isoform X1 [K02649]
  PIK3R3 (139594476): phosphatidylinositol 3-kinase regulatory subunit gamma isoform X1 [K02649]
  PIK3R2 (139602098): phosphatidylinositol 3-kinase regulatory subunit beta [K02649]
  HRAS (139590262): GTPase HRas [K02833]
  RIPK1 (139602740): receptor-interacting serine/threonine-protein kinase 1 isoform X1 [K02861; EC 2.7.11.1]
  139586853: tumor necrosis factor superfamily, member 2 [K03156]
  TNFRSF1A (139592886): tumor necrosis factor receptor superfamily member 1A [K03158]
  TRADD (139596307): tumor necrosis factor receptor type 1-associated DEATH domain protein [K03171]
  TRAF1 (139603339): TNF receptor-associated factor 1 [K03172]
  TRAF2 (139603169): TNF receptor-associated factor 2 isoform X1 [K03173; EC 2.3.2.27]
  NTRK1 (139605408): neurotrophic tyrosine kinase receptor type 1 [K03176; EC 2.7.10.1]
  EIF2S1 (139590047): translation initiation factor 2 subunit 1 [K03237]
  CAPN2 (139587704): calpain-2 [K03853; EC 3.4.22.53]
  RAF1 (139596063): RAF proto-oncogene serine/threonine-protein kinase isoform X1 [K04366; EC 2.7.11.1]
  MAP2K1 (139596713): dual specificity mitogen-activated protein kinase kinase 1 [K04368; EC 2.7.12.2]
  MAP2K2 (139602388): dual specificity mitogen-activated protein kinase kinase 2 [K04369; EC 2.7.12.2]
  MAPK1 (139598700): mitogen-activated protein kinase 1 [K04371; EC 2.7.11.24]
  ATF4 (139588044): cyclic AMP-dependent transcription factor ATF-4 [K04374]
  FOS (139589912): proto-oncogene protein c-fos [K04379]
  FASLG (139594097): tumor necrosis factor ligand superfamily member 6 [K04389]
  FAS (139595605): tumor necrosis factor receptor superfamily member 6 [K04390]
  CASP6 (139592212): caspase 6 [K04396; EC 3.4.22.59]
  CASP7 (139599191): caspase 7 [K04397; EC 3.4.22.60]
  139593575: caspase 8 [K04398; EC 3.4.22.61]
  139593578: caspase 8 [K04398; EC 3.4.22.61]
  CASP9 (139600782): caspase-9 [K04399; EC 3.4.22.62]
  CASP10 (139593577): caspase 10 [K04400; EC 3.4.22.63]
  GADD45G (139588928): growth arrest and DNA damage-inducible protein GADD45 gamma [K04402]
  GADD45A (139594599): growth arrest and DNA damage-inducible protein GADD45 alpha [K04402]
  GADD45B (139602346): growth arrest and DNA damage-inducible protein GADD45 beta [K04402]
  MAP3K5 (139593067): mitogen-activated protein kinase kinase kinase 5 [K04426; EC 2.7.11.25]
  MAPK10 (139592107): mitogen-activated protein kinase 10 isoform X1 [K04440; EC 2.7.11.24]
  MAPK8 (139595591): mitogen-activated protein kinase 8 isoform X1 [K04440; EC 2.7.11.24]
  MAPK9 (139597702): mitogen-activated protein kinase 9 isoform X1 [K04440; EC 2.7.11.24]
  JUN (139594554): transcription factor Jun [K04448]
  DDIT3 (139604838): DNA damage-inducible transcript 3 [K04452]
  AKT2 (139585797): RAC-beta serine/threonine-protein kinase [K04456; EC 2.7.11.1]
  AKT1 (139589718): RAC-alpha serine/threonine-protein kinase isoform X1 [K04456; EC 2.7.11.1]
  AKT3 (139590967): RAC-gamma serine/threonine-protein kinase [K04456; EC 2.7.11.1]
  MAP3K14 (139601598): mitogen-activated protein kinase kinase kinase 14 [K04466; EC 2.7.11.25]
  CHUK (139595416): inhibitor of nuclear factor kappa-B kinase subunit alpha [K04467; EC 2.7.11.10]
  BCL2L1 (139599586): bcl-2-like protein 1 [K04570]
  TNFSF10 (139595106): tumor necrosis factor ligand superfamily member 10 [K04721]
  CFLAR (139593576): CASP8 and FADD-like apoptosis regulator [K04724]
  XIAP (139597288): E3 ubiquitin-protein ligase XIAP isoform X1 [K04725; EC 2.3.2.27]
  BID (139587706): BH3-interacting domain death agonist [K04726]
  AIFM1 (139597457): apoptosis-inducing factor 1 [K04727; EC 1.-.-.-]
  ATM (139593324): serine-protein kinase ATM isoform X1 [K04728; EC 2.7.11.1]
  NFKBIA (139589958): NF-kappa-B inhibitor alpha [K04734]
  RELA (139586434): transcription factor p65 isoform X1 [K04735]
  CSF2RB (139587977): cytokine receptor common subunit beta [K04738]
  ITPR1 (139595734): inositol 1,4,5-trisphosphate-gated calcium channel ITPR1 isoform X1 [K04958]
  ITPR2 (139587879): inositol 1,4,5-trisphosphate-gated calcium channel ITPR2 isoform X1 [K04959]
  ITPR3 (139601123): inositol 1,4,5-trisphosphate-gated calcium channel ITPR3 isoform X1 [K04960]
  139596998: actin beta/gamma 1 [K05692]
  ACTB (139598034): actin, cytoplasmic 1 [K05692]
  ACTG1 (139601917): actin, cytoplasmic 2 [K05692]
  SPTAN1 (139603305): spectrin alpha, non-erythrocytic (fodrin) [K06114]
  PDPK1 (139598381): 3-phosphoinositide dependent protein kinase-1 [K06276; EC 2.7.11.1]
  IKBKB (139603809): inhibitor of nuclear factor kappa-B kinase subunit beta [K07209; EC 2.7.11.10]
  IKBKG (139586234): NF-kappa-B essential modulator [K07210]
  TUBA1A (139604816): tubulin alpha-1A chain [K07374]
  139596828: lamin B [K07611]
  LMNB2 (139602306): lamin B [K07611]
  LMNB1 (139604108): lamin B [K07611]
  PRF1 (139586401): perforin 1 [K07818]
  KRAS (139587874): GTPase KRas [K07827]
  NRAS (139601338): GTPase NRas [K07828]
  CTSZ (139599359): cathepsin X [K08568; EC 3.4.18.1]
  HTRA2 (139604662): HtrA serine peptidase 2 [K08669; EC 3.4.21.108]
  CYCS (139591068): cytochrome c [K08738]
  ERN2 (139598405): serine/threonine-protein kinase/endoribonuclease IRE1 [K08852; EC 2.7.11.1, 3.1.26.-]
  ERN1 (139601898): serine/threonine-protein kinase/endoribonuclease IRE1 [K08852; EC 2.7.11.1, 3.1.26.-]
  EIF2AK3 (139599671): eukaryotic translation initiation factor 2-alpha kinase 3 [K08860; EC 2.7.11.1]
  PIDD1 (139590271): p53-induced death domain-containing protein 1 [K10130]
  PMAIP1 (139589294): phorbol-12-myristate-13-acetate-induced protein 1 [K10131]
  DIABLO (139598566): diablo [K10522]
  PARP3 (139595953): protein mono-ADP-ribosyltransferase 3/4 [K10798; EC 2.4.2.-]
  LMNA (139605400): lamin A/C [K12641]
  BAK1 (139601190): Bcl-2 homologous antagonist/killer [K14021]
  139593348: baculoviral IAP repeat-containing protein 2/3 [K16060]
  BCL2L11 (139602610): Bcl-2-like protein 11 [K16341]
  SEPTIN4 (139599902): septin 4 [K16943]
  DAB2IP (139603466): disabled homolog 2-interacting protein [K19901]
  PARP1 (139587406): poly [ADP-ribose] polymerase 1 [K24070; EC 2.4.2.30]
